# MDP0000299959 targets

Organism: Malus domestica
Source: PlantRegMap
Method: promoter scan with the factor's binding motif, no further support

Genes with the motif in their promoter (738):
MDP0000005879, MDP0000022745, MDP0000044392, MDP0000090281, MDP0000112940, MDP0000118890, MDP0000119387, MDP0000119680, MDP0000120172, MDP0000120301, MDP0000121149, MDP0000121523, MDP0000121675, MDP0000121700, MDP0000123060, MDP0000123499, MDP0000124187, MDP0000124281, MDP0000124606, MDP0000124616, MDP0000125820, MDP0000126098, MDP0000126106, MDP0000126177, MDP0000126287,
MDP0000126553, MDP0000127077, MDP0000127313, MDP0000128632, MDP0000128845, MDP0000129661, MDP0000130347, MDP0000130982, MDP0000131104, MDP0000131544, MDP0000132996, MDP0000133537, MDP0000134018, MDP0000134273, MDP0000135427, MDP0000136670, MDP0000136756, MDP0000136839, MDP0000137221, MDP0000138196, MDP0000138898, MDP0000139072, MDP0000139530, MDP0000139758, MDP0000139992,
MDP0000140016, MDP0000140249, MDP0000140463, MDP0000140788, MDP0000140948, MDP0000141180, MDP0000141327, MDP0000141416, MDP0000141961, MDP0000142484, MDP0000142810, MDP0000142827, MDP0000143004, MDP0000144150, MDP0000144572, MDP0000144908, MDP0000146112, MDP0000146360, MDP0000146415, MDP0000146894, MDP0000147468, MDP0000147702, MDP0000147795, MDP0000150144, MDP0000150756,
MDP0000150959, MDP0000151273, MDP0000151618, MDP0000152028, MDP0000152140, MDP0000152302, MDP0000152842, MDP0000154346, MDP0000154371, MDP0000155579, MDP0000156088, MDP0000156231, MDP0000156232, MDP0000156744, MDP0000156977, MDP0000157293, MDP0000157312, MDP0000158139, MDP0000159212, MDP0000159559, MDP0000159614, MDP0000159670, MDP0000160053, MDP0000161070, MDP0000161125,
MDP0000162692, MDP0000163041, MDP0000163335, MDP0000164086, MDP0000164116, MDP0000164620, MDP0000165255, MDP0000165448, MDP0000166316, MDP0000166773, MDP0000166916, MDP0000166921, MDP0000167035, MDP0000167758, MDP0000169098, MDP0000169812, MDP0000169869, MDP0000170611, MDP0000172533, MDP0000173056, MDP0000174449, MDP0000174796, MDP0000175794, MDP0000176250, MDP0000176994,
MDP0000177256, MDP0000177465, MDP0000177575, MDP0000177828, MDP0000178012, MDP0000178027, MDP0000178041, MDP0000178196, MDP0000178602, MDP0000179516, MDP0000179744, MDP0000180047, MDP0000180157, MDP0000180465, MDP0000181379, MDP0000181606, MDP0000181883, MDP0000181884, MDP0000182077, MDP0000182372, MDP0000182613, MDP0000182868, MDP0000183227, MDP0000184204, MDP0000185156,
MDP0000185293, MDP0000185340, MDP0000185520, MDP0000185737, MDP0000186026, MDP0000186092, MDP0000186827, MDP0000187568, MDP0000187582, MDP0000188175, MDP0000188710, MDP0000188857, MDP0000188904, MDP0000189934, MDP0000191256, MDP0000191360, MDP0000191455, MDP0000192151, MDP0000192447, MDP0000192448, MDP0000192868, MDP0000193700, MDP0000193793, MDP0000194001, MDP0000195207,
MDP0000195491, MDP0000195773, MDP0000196734, MDP0000198108, MDP0000198172, MDP0000198495, MDP0000198740, MDP0000198757, MDP0000198879, MDP0000199883, MDP0000200391, MDP0000200646, MDP0000200701, MDP0000200882, MDP0000200895, MDP0000200921, MDP0000200927, MDP0000200970, MDP0000201325, MDP0000202192, MDP0000202230, MDP0000202341, MDP0000202596, MDP0000203172, MDP0000203847,
MDP0000204011, MDP0000204546, MDP0000204606, MDP0000204624, MDP0000205064, MDP0000205440, MDP0000206199, MDP0000206489, MDP0000206810, MDP0000206868, MDP0000206888, MDP0000207301, MDP0000207334, MDP0000208345, MDP0000208604, MDP0000209730, MDP0000210022, MDP0000211193, MDP0000212068, MDP0000213296, MDP0000213603, MDP0000214155, MDP0000216402, MDP0000217060, MDP0000218423,
MDP0000218838, MDP0000218860, MDP0000219155, MDP0000219632, MDP0000219655, MDP0000220454, MDP0000220468, MDP0000220565, MDP0000221350, MDP0000221409, MDP0000221634, MDP0000221833, MDP0000221966, MDP0000222335, MDP0000223193, MDP0000223446, MDP0000223669, MDP0000224377, MDP0000224397, MDP0000224504, MDP0000224544, MDP0000224899, MDP0000225356, MDP0000225556, MDP0000227235,
MDP0000227270, MDP0000227592, MDP0000227669, MDP0000227815, MDP0000229943, MDP0000230471, MDP0000230582, MDP0000230855, MDP0000230989, MDP0000230990, MDP0000231604, MDP0000231819, MDP0000232591, MDP0000232736, MDP0000232743, MDP0000232929, MDP0000233448, MDP0000233483, MDP0000233741, MDP0000234265, MDP0000235301, MDP0000236215, MDP0000236618, MDP0000236775, MDP0000237272,
MDP0000237653, MDP0000237899, MDP0000238184, MDP0000238281, MDP0000238640, MDP0000238717, MDP0000238718, MDP0000239530, MDP0000239832, MDP0000241709, MDP0000242191, MDP0000242789, MDP0000243045, MDP0000243173, MDP0000243386, MDP0000243391, MDP0000243428, MDP0000243572, MDP0000243935, MDP0000243987, MDP0000244441, MDP0000244561, MDP0000244591, MDP0000244600, MDP0000244867,
MDP0000245330, MDP0000245405, MDP0000245538, MDP0000245605, MDP0000245835, MDP0000245975, MDP0000246795, MDP0000247131, MDP0000247551, MDP0000247970, MDP0000248005, MDP0000248311, MDP0000248491, MDP0000248643, MDP0000248951, MDP0000249074, MDP0000249098, MDP0000249162, MDP0000249299, MDP0000249342, MDP0000249521, MDP0000249620, MDP0000249802, MDP0000250060, MDP0000250071,
MDP0000250276, MDP0000250515, MDP0000252663, MDP0000253390, MDP0000253476, MDP0000254399, MDP0000255061, MDP0000255901, MDP0000256194, MDP0000256591, MDP0000256738, MDP0000257091, MDP0000257382, MDP0000257775, MDP0000258283, MDP0000258286, MDP0000258416, MDP0000258519, MDP0000259073, MDP0000259767, MDP0000260309, MDP0000260604, MDP0000260839, MDP0000262469, MDP0000262876,
MDP0000263267, MDP0000263377, MDP0000263445, MDP0000263824, MDP0000265047, MDP0000265115, MDP0000265345, MDP0000265659, MDP0000266629, MDP0000267283, MDP0000267421, MDP0000267606, MDP0000267719, MDP0000267886, MDP0000268112, MDP0000268153, MDP0000268373, MDP0000268577, MDP0000269632, MDP0000270764, MDP0000271044, MDP0000271045, MDP0000272288, MDP0000273481, MDP0000274633,
MDP0000276264, MDP0000277451, MDP0000279516, MDP0000279951, MDP0000280067, MDP0000280415, MDP0000280635, MDP0000280699, MDP0000281098, MDP0000281591, MDP0000282325, MDP0000282443, MDP0000284268, MDP0000284794, MDP0000285552, MDP0000286915, MDP0000287109, MDP0000287520, MDP0000288939, MDP0000289377, MDP0000289642, MDP0000290693, MDP0000291063, MDP0000291729, MDP0000291837,
MDP0000292968, MDP0000294088, MDP0000294257, MDP0000294774, MDP0000295276, MDP0000295300, MDP0000298133, MDP0000298555, MDP0000298868, MDP0000299114, MDP0000299566, MDP0000299967, MDP0000300519, MDP0000300595, MDP0000300610, MDP0000301736, MDP0000301936, MDP0000302106, MDP0000302277, MDP0000302534, MDP0000302585, MDP0000302737, MDP0000303241, MDP0000303852, MDP0000303910,
MDP0000303980, MDP0000304038, MDP0000304140, MDP0000304471, MDP0000304533, MDP0000305441, MDP0000305567, MDP0000305583, MDP0000305767, MDP0000306123, MDP0000306704, MDP0000306760, MDP0000306827, MDP0000307032, MDP0000307072, MDP0000307940, MDP0000308911, MDP0000310462, MDP0000310656, MDP0000310779, MDP0000310803, MDP0000311076, MDP0000311320, MDP0000311782, MDP0000312246,
MDP0000312415, MDP0000313362, MDP0000313504, MDP0000313840, MDP0000314043, MDP0000314572, MDP0000315388, MDP0000315404, MDP0000315602, MDP0000315917, MDP0000315920, MDP0000316157, MDP0000316360, MDP0000316380, MDP0000316962, MDP0000317322, MDP0000317975, MDP0000317978, MDP0000318199, MDP0000318423, MDP0000318592, MDP0000318866, MDP0000318902, MDP0000319095, MDP0000319171,
MDP0000319225, MDP0000319248, MDP0000319381, MDP0000319942, MDP0000320419, MDP0000320563, MDP0000320566, MDP0000320618, MDP0000320625, MDP0000320747, MDP0000321349, MDP0000321353, MDP0000322034, MDP0000322318, MDP0000322319, MDP0000322402, MDP0000322624, MDP0000323076, MDP0000323817, MDP0000325495, MDP0000326966, MDP0000327058, MDP0000327541, MDP0000331463, MDP0000333935,
MDP0000333950, MDP0000337442, MDP0000338250, MDP0000340543, MDP0000343055, MDP0000343597, MDP0000344053, MDP0000348923, MDP0000349570, MDP0000351370, MDP0000352658, MDP0000352686, MDP0000354047, MDP0000354291, MDP0000354434, MDP0000354440, MDP0000355395, MDP0000355396, MDP0000355605, MDP0000356275, MDP0000356958, MDP0000357836, MDP0000358999, MDP0000359154, MDP0000359637,
MDP0000359820, MDP0000360253, MDP0000362569, MDP0000364164, MDP0000364253, MDP0000365159, MDP0000366807, MDP0000370002, MDP0000371493, MDP0000374700, MDP0000376678, MDP0000381669, MDP0000383893, MDP0000387483, MDP0000388583, MDP0000391248, MDP0000396450, MDP0000403113, MDP0000404594, MDP0000405831, MDP0000407152, MDP0000407903, MDP0000411751, MDP0000412237, MDP0000412859,
MDP0000416650, MDP0000420164, MDP0000420442, MDP0000428397, MDP0000429707, MDP0000430491, MDP0000430545, MDP0000433188, MDP0000433599, MDP0000436380, MDP0000437009, MDP0000439943, MDP0000442914, MDP0000446521, MDP0000449304, MDP0000451365, MDP0000452786, MDP0000454540, MDP0000455826, MDP0000458351, MDP0000458799, MDP0000464239, MDP0000464809, MDP0000467030, MDP0000467758,
MDP0000467988, MDP0000469046, MDP0000469298, MDP0000470429, MDP0000474570, MDP0000475939, MDP0000479020, MDP0000484484, MDP0000486143, MDP0000486532, MDP0000487255, MDP0000489043, MDP0000493374, MDP0000495754, MDP0000499186, MDP0000501503, MDP0000502194, MDP0000503672, MDP0000516305, MDP0000516623, MDP0000518327, MDP0000527493, MDP0000530439, MDP0000533067, MDP0000537191,
MDP0000537798, MDP0000540442, MDP0000545337, MDP0000548495, MDP0000549056, MDP0000551040, MDP0000555175, MDP0000556320, MDP0000574087, MDP0000576756, MDP0000585053, MDP0000588934, MDP0000590137, MDP0000591411, MDP0000592944, MDP0000600145, MDP0000600199, MDP0000603291, MDP0000609971, MDP0000613481, MDP0000617016, MDP0000617396, MDP0000617637, MDP0000618065, MDP0000619822,
MDP0000627103, MDP0000636166, MDP0000637236, MDP0000637607, MDP0000641449, MDP0000641719, MDP0000642802, MDP0000643331, MDP0000648669, MDP0000650284, MDP0000662870, MDP0000665406, MDP0000667422, MDP0000668260, MDP0000675070, MDP0000675528, MDP0000675875, MDP0000678359, MDP0000680156, MDP0000692406, MDP0000693325, MDP0000693380, MDP0000699611, MDP0000700519, MDP0000701977,
MDP0000704594, MDP0000707123, MDP0000708478, MDP0000710349, MDP0000715154, MDP0000725149, MDP0000731680, MDP0000737209, MDP0000737390, MDP0000737454, MDP0000742981, MDP0000746772, MDP0000747420, MDP0000750612, MDP0000756620, MDP0000756767, MDP0000757564, MDP0000758050, MDP0000763059, MDP0000768504, MDP0000771204, MDP0000775625, MDP0000776092, MDP0000778268, MDP0000780459,
MDP0000788186, MDP0000788644, MDP0000796573, MDP0000797531, MDP0000803873, MDP0000804605, MDP0000805615, MDP0000806186, MDP0000809934, MDP0000810477, MDP0000812230, MDP0000816046, MDP0000818542, MDP0000824406, MDP0000848504, MDP0000849815, MDP0000850250, MDP0000850724, MDP0000851389, MDP0000852706, MDP0000857322, MDP0000858290, MDP0000858363, MDP0000860505, MDP0000862371,
MDP0000862492, MDP0000865477, MDP0000873911, MDP0000874020, MDP0000878449, MDP0000882033, MDP0000883315, MDP0000883627, MDP0000884239, MDP0000885010, MDP0000885995, MDP0000890140, MDP0000891518, MDP0000892795, MDP0000894015, MDP0000897211, MDP0000899271, MDP0000903855, MDP0000904634, MDP0000905135, MDP0000910069, MDP0000911607, MDP0000913105, MDP0000917315, MDP0000920793,
MDP0000923167, MDP0000925426, MDP0000926322, MDP0000927714, MDP0000928829, MDP0000933141, MDP0000935651, MDP0000937952, MDP0000939384, MDP0000945111, MDP0000946260, MDP0000950062, MDP0000950387
